Organism: Brassica oleracea var. oleracea
Source: Boleracea_oleraceaCyc enzyme list, placed on PMN pathways by enzyme name (computationally predicted pathway/genome database)

Reaction steps:
1. H+ + 2 pyruvate => (S)-2-acetolactate + CO2 (EC 2.2.1.6)
   enzyme: acetolactate synthase, encoded by Bo8g077110, Bo8g077100, Bo1g076910, Bo8g077080, Bo2g013020, Bo7g082530, Bo3g026450, Bo4g048460, Bo4g177560
2. (S)-2-acetolactate + NADPH + H+ => (2R)-2,3-dihydroxy-3-methylbutanoate + NADP+ (EC 1.1.1.86)
   enzyme: (2R)-2,3-dihydroxy-3-methylbutanoate:NADP+ oxidoreductase (isomerizing), encoded by Bo4g108320, Bo8g092740, Bo7g062290, Bo6g075940
3. (2R)-2,3-dihydroxy-3-methylbutanoate => 3-methyl-2-oxobutanoate + H2O (EC 4.2.1.9)
   enzyme: 2,3-dihydroxy-isovalerate dehydratase, encoded by Bo1g099920, Bo7g034340
4. L-glutamate + 3-methyl-2-oxobutanoate <=> L-valine + 2-oxoglutarate (EC 2.6.1.42)
   no enzyme is linked to this step in the database
5. L-threonine => (Z)-2-aminobutenoate + H2O
   enzyme: threonine deaminase, encoded by Bo5g137780, Bo7g016310, Bo3g061770, Bo8g083080, Bo1g144210
6. (Z)-2-aminobutenoate => 2-iminobutanoate (spontaneous)
7. 2-iminobutanoate + H2O => 2-oxobutanoate + ammonium (EC 3.5.99.10; spontaneous)
   follows step 5
8. H+ + pyruvate + 2-oxobutanoate => (S)-2-aceto-2-hydroxybutanoate + CO2 (EC 2.2.1.6)
   no enzyme is linked to this step in the database
   follows step 5
9. H+ + (S)-2-aceto-2-hydroxybutanoate + NADPH => (R)-2,3-dihydroxy-3-methylpentanoate + NADP+ (EC 1.1.1.86)
   no enzyme is linked to this step in the database
10. (R)-2,3-dihydroxy-3-methylpentanoate => (3S)-3-methyl-2-oxopentanoate + H2O (EC 4.2.1.9)
   no enzyme is linked to this step in the database
11. L-glutamate + (3S)-3-methyl-2-oxopentanoate => L-isoleucine + 2-oxoglutarate (EC 2.6.1.42)
   no enzyme is linked to this step in the database

Genes (20): Bo8g077110, Bo8g077100, Bo1g076910, Bo8g077080, Bo2g013020, Bo7g082530, Bo3g026450, Bo4g048460, Bo4g177560, Bo4g108320, Bo8g092740, Bo7g062290, Bo6g075940, Bo1g099920, Bo7g034340, Bo5g137780, Bo7g016310, Bo3g061770, Bo8g083080, Bo1g144210

Pathway name: superpathway of isoleucine and valine biosynthesis

Identifier: ILE-VAL-PWY
Pathway class: Amino acid families
Sub-pathways: L-isoleucine biosynthesis I (from threonine); L-valine biosynthesis
Evidence in the reference record: computational
